L-methionine biosynthesis via salvage pathway in Meyerozyma guilliermondii ATCC 6260

Class: Amino-acid biosynthesis. Proteins placed by automatic annotation (unreviewed entries).

Sub-pathway: S-methyl-5-thio-alpha-D-ribose 1-phosphate from S-methyl-5'-thioadenosine (phosphorylase route)
Step 1 of 1: S-methyl-5'-thioadenosine phosphorylase (EC 2.4.2.28). Genes: MEU1 (PGUG_03582, A5DJY1)
  S-methyl-5'-thioadenosine + phosphate = 5-(methylsulfanyl)-alpha-D-ribose 1-phosphate + adenine [RHEA:11852]

Sub-pathway: L-methionine from S-methyl-5-thio-alpha-D-ribose 1-phosphate
Step 5 of 6: acireductone dioxygenase (Fe(2+)-requiring) (EC 1.13.11.54); acireductone dioxygenase (Ni(2+)-requiring) (EC 1.13.11.53). Genes: ADI1 (PGUG_02320, A5DGB9)
  1,2-dihydroxy-5-(methylsulfanyl)pent-1-en-3-one + O2 = 4-methylsulfanyl-2-oxobutanoate + formate + 2 H(+) [RHEA:24504]
  1,2-dihydroxy-5-(methylsulfanyl)pent-1-en-3-one + O2 = 3-(methylsulfanyl)propanoate + CO + formate + 2 H(+) [RHEA:14161]
